MapMan bin: Cell cycle organisation > mitosis and meiosis > sister chromatid separation > cohesin regulator complex > component SMC3/TTN7
Species: Hordeum vulgare
Database: MapMan bin assignment (PLAZA 5.0)
Identifier: 13.3.4.1.2
Parent bin: Cell cycle organisation > mitosis and meiosis > sister chromatid separation > cohesin regulator complex

Genes assigned to this bin (3):
- Horvu_MOREX_1H01G606100
- Horvu_MOREX_1H01G606200
- Horvu_MOREX_2H01G643100
